A KEGG organism pathway
Organism: Aspergillus clavatus (Eukaryotes > Fungi > Ascomycetes > Eurotiomycetes)
Genes are placed on KEGG's reference pathway by orthology. The organism may not use every step.

Reaction sequence 1
1) Sulfate <=> Adenylyl sulfate. ATP + Sulfate <=> Diphosphate + Adenylyl sulfate (R00529, EC 2.7.7.4). Catalysed by sulfate adenylyltransferase: ACLA_034480.
2) Adenylyl sulfate => 3'-Phosphoadenylyl sulfate. ATP + Adenylyl sulfate <=> ADP + 3'-Phosphoadenylyl sulfate (R00509, EC 2.7.1.25). Catalysed by adenylylsulfate kinase: ACLA_024690.
3) 3'-Phosphoadenylyl sulfate => Sulfite. Thioredoxin + 3'-Phosphoadenylyl sulfate <=> Thioredoxin disulfide + Sulfite + Adenosine 3',5'-bisphosphate (R02021, EC 1.8.4.8). Catalysed by phosphoadenosine phosphosulfate reductase: ACLA_034490.
4) Sulfite <=> Hydrogen sulfide. Hydrogen sulfide + 3 NADP+ + 3 H2O <=> Sulfite + 3 NADPH + 3 H+ (R00858, EC 1.8.1.2). Catalysed by sulfite reductase (NADPH) flavoprotein alpha-component: ACLA_083480; sulfite reductase (NADPH) hemoprotein beta-component: ACLA_074530.

Further reactions
O-Acetyl-L-serine + Hydrogen sulfide => L-Cysteine. O-Acetyl-L-serine + Hydrogen sulfide <=> L-Cysteine + Acetate (R00897, EC 2.5.1.47). Catalysed by cysteine synthase: ACLA_003060, ACLA_058640; O-acetylhomoserine/O-acetylserine sulfhydrylase: ACLA_000910.
Sulfate <=> Adenylyl sulfate. ADP + Sulfate <=> Orthophosphate + Adenylyl sulfate (R00530, EC 2.7.7.5). Catalysed by sulfate adenylyltransferase (ADP) / ATP adenylyltransferase: ACLA_058400.
3'-Phosphoadenylyl sulfate => Adenylyl sulfate. 3'-Phosphoadenylyl sulfate + H2O <=> Adenylyl sulfate + Orthophosphate (R00508, EC 3.1.3.7). Catalysed by 3'(2'), 5'-bisphosphate nucleotidase: ACLA_054200, ACLA_079860, ACLA_083330.
Sulfite => Sulfate. Sulfite + Oxygen + H2O <=> Sulfate + Hydrogen peroxide (R00533, EC 1.8.3.1). Catalysed by sulfite oxidase: ACLA_003050.
O-Succinyl-L-homoserine + Hydrogen sulfide => Succinate + L-Homocysteine. O-Succinyl-L-homoserine + Hydrogen sulfide <=> L-Homocysteine + Succinate (R01288, EC 2.5.1.48). Catalysed by cystathionine gamma-synthase: ACLA_033490, ACLA_078450.
Hydrogen sulfide => S-Sulfanylglutathione. Hydrogen sulfide + Glutathione + Quinone <=> S-Sulfanylglutathione + Hydroquinone (R11929, EC 1.8.5.8). Catalysed by eukaryotic sulfide quinone oxidoreductase: ACLA_067380.
Thiosulfate => Sulfite. Thiosulfate + Cyanide ion <=> Sulfite + Thiocyanate (R01931, EC 2.8.1.1). Catalysed by thiosulfate/3-mercaptopyruvate sulfurtransferase: ACLA_044050, ACLA_066200.
L-Homoserine => O-Succinyl-L-homoserine. Succinyl-CoA + L-Homoserine <=> CoA + O-Succinyl-L-homoserine (R01777, EC 2.3.1.46). Catalysed by homoserine O-acetyltransferase/O-succinyltransferase: ACLA_010470.

This pathway is Sulfur metabolism - Aspergillus clavatus.
KEGG pathway act00920
Class: Metabolism > Energy metabolism

Modules complete in this genome
Assimilatory sulfate reduction, sulfate => H2S (M00176)
